modelc (27410/27410-group-assigment-12): Glyoxylate and dicarboxylate metabolism
Organism: Vibrio natriegens NBRC 15636 = ATCC 14048 = DSM 759
6 reactions and 8 genes.
The model file names no subsystems; reactions are grouped by the subsystem or pathway that their identifiers have in BiGG, VMH, KEGG or MetaCyc, so a group may be only a fragment of its pathway.

reaction | equation | compartment | EC | gene rule | PMID
FDH6pp: Formate Dehydrogenase (ferrocytochrome c6) (periplasm) | Formate [cytosol] + 2 Ferricytochrome c6 [periplasm] → CO2 [cytosol] + H+ [cytosol] + 2 Ferrocytochrome c6 [periplasm] | several | - | WP_020335608.1 | -
GLYCTO1: Glycolate oxidase | Glycolate + O2 → Glyoxylate + Hydrogen peroxide | cytosol | 1.1.3.15 | WP_020333024.1 | -
GLXO1: Glyoxylate oxidase | Glyoxylate + H2O + NAD+ → 2 H+ + NADH + Oxalate | cytosol | - | WP_014231945.1 or WP_020335441.1 or WP_024372674.1 | -
GLXO3r: Glyoxylate dehydrogenase | Glyoxylate + H2O + O2 → H+ + Hydrogen peroxide + Oxalate | cytosol | 1.2.3.5 | WP_020334385.1 | -
SPT_syn: Serine-glyoxilate aminotransferase | Glyoxylate + L-Serine ⇌ Glycine + Hydroxypyruvate | cytosol | 2.6.1.45 | WP_020334368.1 | -
GLYO1: Glycine oxidase | Glycine + H2O + O2 → Glyoxylate + Hydrogen peroxide + Ammonium | cytosol | 1.4.3.19, 1.4.3.3 | WP_020334812.1 | -